cytokinins degradation

Organism: Citrullus lanatus subsp. vulgaris cv. Charleston Gray
Source: WatermelonCyc enzyme list, placed on PMN pathways by enzyme name (computationally predicted pathway/genome database)

Reactions in order:
1. trans-zeatin riboside + H2O + FAD + H+ => adenosine + 3-methyl-4-trans-hydroxy-2-butenal + FADH2 (EC 1.5.99; RXN-4681)
   no enzyme is linked to this step in the database
2. cis-zeatin + H2O + FAD + H+ => 3-methyl-4-cis-hydroxy-2-butenal + adenine + FADH2 (EC 1.5.99; RXN-4662)
   no enzyme is linked to this step in the database
3. trans-zeatin + H2O + FAD + H+ => adenine + 3-methyl-4-trans-hydroxy-2-butenal + FADH2 (EC 1.5.99; RXN-4661)
   enzyme: trans-zeatin:FAD oxidoreductase, encoded by CLCG11G001740, CLCG03G015540, CLCG03G015550
4. isopentenyl adenosine + H2O + FAD + H+ => adenosine + 3-methylbut-2-enal + FADH2 (EC 1.5.99; RXN-4641)
   no enzyme is linked to this step in the database
5. N6-dimethylallyladenine + FAD + H2O + H+ => 3-methylbut-2-enal + adenine + FADH2 (EC 1.5.99; RXN-4621)
   enzyme: isopentenyladenine:FAD oxidoreductase, encoded by CLCG11G001740, CLCG03G015540, CLCG03G015550, CLCG04G003820, CLCG10G015620

Genes (5): CLCG11G001740, CLCG03G015540, CLCG03G015550, CLCG04G003820, CLCG10G015620

Identifier: PWY-2841
Synonyms: Cytokinins oxidation
Pathway class: Cytokinin Degradation; Metabolic Clusters
Evidence in the reference record: author statement, experimental
References: PMID 11154345, 12721786

Summary (from the reference record of this pathway):
Cytokinins, which are N6-substituted purine derivatives, are a class of plant hormones that plays important physiological roles in plants, from promotion of cell division, to release of lateral buds from apical dominance or delay of senescence. Cytokinin homeostasis is regulated by the rate of biosynthesis, import, conjugation (mainly in the form of glycosides) and degradation. Cytokinins are irreversibly degraded by cytokinin oxidases which catalyse cleavage of the N6-isopentenyl-side chain resulting in formation of adenine-type compounds. Cytokinins isopentenyladenine, zeatins and their ribosides are cleaved in a single enzymatic step by oxidative side chain cleavage. This activity has been recorded in many plants and is thought to plant a key role in controlling cytokinin levels in plants.
